Cellular respiration > oxidative phosphorylation > ATP synthase complex > peripheral MF1 subcomplex > subunit delta/OSCP
Avicennia marina, MapMan bin assignment (PLAZA 5.0)

Identifier: 2.4.6.2.4
Parent bin: Cellular respiration > oxidative phosphorylation > ATP synthase complex > peripheral MF1 subcomplex

Genes assigned to this bin (2):
- MSTRG.5022
- MSTRG.28071
